One subsystem of EMBL GEMs Thermodesulfobacterium hydrogeniphilum DSM 14290, a genome-scale metabolic model of Thermodesulfobacterium hydrogeniphilum DSM 14290: 6 reactions and 2 genes.
The model file names no subsystems; reactions are grouped by the subsystem or pathway that their identifiers have in BiGG, VMH, KEGG or MetaCyc, so a group may be only a fragment of its pathway.

1. Murein D,D-carboxypeptidase (murein5p4p) (periplasm), EC 3.4.16.4
   H2O + Two linked disacharide pentapeptide and tetrapeptide murein units (uncrosslinked, middle of chain) -> D-Alanine + Two linked disacharide tetrapeptide murein units (uncrosslinked, middle of chain)  (periplasm)

2. Murein D,D-carboxypeptidase (murein5p3p) (periplasm), EC 3.4.16.4
   H2O + Two linked disacharide pentapeptide and tripeptide murein units (uncrosslinked, middle of chain) -> D-Alanine + Two linked disacharide tetrapeptide and tripeptide murein units (uncrosslinked, middle of chain)  (periplasm)

3. Murein polymerizing transglycosylase
   2 Undecaprenyl-diphospho-N-acetylmuramoyl-(N-acetylglucosamine)-L-ala-D-glu-meso-2,6-diaminopimeloyl-D-ala-D-ala [cytosol] -> 2 H+ [cytosol] + 2 Undecaprenyl diphosphate [cytosol] + Two linked disacharide pentapeptide murein units (uncrosslinked, middle of chain) [periplasm]
   Genes: WP_051920715.1

4. Murein crosslinking transpeptidase 1A:(A2pm->D-ala) (periplasm)
   Two linked disacharide pentapeptide murein units (uncrosslinked, middle of chain) -> D-Alanine + Two disacharide linked murein units, pentapeptide crosslinked tetrapeptide (A2pm->D-ala) (middle of chain)  (periplasm)
   Genes: WP_051920481.1

5. Murein crosslinking transpeptidase 1B:(A2pm->A2pm) (periplasm)
   Two linked disacharide pentapeptide murein units (uncrosslinked, middle of chain) -> D-Alanyl-D-alanine + Two disacharide linked murein units, pentapeptide corsslinked tripeptide (A2pm->A2pm) (middle of chain)  (periplasm)
   Genes: WP_051920481.1

6. Murein L,D-carboxypeptidase (murein5px3p) (periplasm), EC 3.4.17.13
   H2O + Two disacharide linked murein units, pentapeptide corsslinked tripeptide (A2pm->A2pm) (middle of chain) -> D-Alanyl-D-alanine + Two disacharide linked murein units, tripeptide crosslinked tripeptide (A2pm->A2pm) (middle of chain)  (periplasm)

Subsystem: Murein Biosynthesis